CDP-diacylglycerol biosynthesis in Pipistrellus kuhlii

Class: Phospholipid metabolism. Proteins placed by automatic annotation (unreviewed entries).

Sub-pathway: CDP-diacylglycerol from sn-glycerol 3-phosphate
Step 1 of 3: glycerol-3-phosphate 1-O-acyltransferase (EC 2.3.1.15). Genes: mPipKuh1_005743 (A0A7J7VB38)
  sn-glycerol 3-phosphate + an acyl-CoA = a 1-acyl-sn-glycero-3-phosphate + CoA [RHEA:15325]
  sn-glycerol 3-phosphate + hexadecanoyl-CoA = 1-hexadecanoyl-sn-glycero-3-phosphate + CoA [RHEA:35723]
  sn-glycerol 3-phosphate + (9Z)-octadecenoyl-CoA = 1-(9Z-octadecenoyl)-sn-glycero-3-phosphate + CoA [RHEA:37199]
  dodecanoyl-CoA + sn-glycerol 3-phosphate = 1-dodecanoyl-sn-glycerol 3-phosphate + CoA [RHEA:35727]
  (9Z,12Z)-octadecadienoyl-CoA + sn-glycerol 3-phosphate = 1-(9Z,12Z)-octadecadienoyl-sn-glycero-3-phosphate + CoA [RHEA:37203]
  sn-glycerol 3-phosphate + octadecanoyl-CoA = 1-octadecanoyl-sn-glycero-3-phosphate + CoA [RHEA:37195]
  1-acyl-sn-glycero-3-phospho-(1'-sn-glycerol) + an acyl-CoA = a 1,2-diacyl-sn-glycero-3-phospho-(1'-sn-glycerol) + CoA [RHEA:33203]
Step 1 of 3: glycerol-3-phosphate 1-O-acyltransferase (EC 2.3.1.15). Genes: mPipKuh1_005743 (A0A7J7VAU1)
  sn-glycerol 3-phosphate + an acyl-CoA = a 1-acyl-sn-glycero-3-phosphate + CoA [RHEA:15325]
  sn-glycerol 3-phosphate + hexadecanoyl-CoA = 1-hexadecanoyl-sn-glycero-3-phosphate + CoA [RHEA:35723]
  sn-glycerol 3-phosphate + (9Z)-octadecenoyl-CoA = 1-(9Z-octadecenoyl)-sn-glycero-3-phosphate + CoA [RHEA:37199]
  (9Z,12Z)-octadecadienoyl-CoA + sn-glycerol 3-phosphate = 1-(9Z,12Z)-octadecadienoyl-sn-glycero-3-phosphate + CoA [RHEA:37203]
  dodecanoyl-CoA + sn-glycerol 3-phosphate = 1-dodecanoyl-sn-glycerol 3-phosphate + CoA [RHEA:35727]
  sn-glycerol 3-phosphate + octadecanoyl-CoA = 1-octadecanoyl-sn-glycero-3-phosphate + CoA [RHEA:37195]
  1-acyl-sn-glycero-3-phospho-(1'-sn-glycerol) + an acyl-CoA = a 1,2-diacyl-sn-glycero-3-phospho-(1'-sn-glycerol) + CoA [RHEA:33203]
Step 3 of 3: phosphatidate cytidylyltransferase (EC 2.7.7.41). Genes: mPipKuh1_017046 (A0A7J7WEI0)
  a 1,2-diacyl-sn-glycero-3-phosphate + CTP + H(+) = a CDP-1,2-diacyl-sn-glycerol + diphosphate [RHEA:16229]
Step 3 of 3: phosphatidate cytidylyltransferase (EC 2.7.7.41). Genes: mPipKuh1_002574 (A0A7J7Y8I5)
  a 1,2-diacyl-sn-glycero-3-phosphate + CTP + H(+) = a CDP-1,2-diacyl-sn-glycerol + diphosphate [RHEA:16229]
  1-octadecanoyl-2-(4Z,7Z,10Z,13Z,16Z,19Z-docosahexaenoyl)-sn-glycero-3-phosphate + CTP + H(+) = 1-octadecanoyl-2-(4Z,7Z,10Z,13Z,16Z,19Z-docosahexaenoyl)-sn-glycero-3-cytidine-5'-diphosphate + diphosphate [RHEA:45668]
  1,2-di-(5Z,8Z,11Z,14Z)-eicosatetraenoyl-sn-glycero-3-phosphate + CTP + H(+) = 1,2-di-(5Z,8Z,11Z,14Z-eicosatetraenoyl)-sn-glycero-3-cytidine-5'-diphosphate + diphosphate [RHEA:45656]
  1,2-di-(9Z-octadecenoyl)-sn-glycero-3-phosphate + CTP + H(+) = 1,2-di-(9Z-octadecenoyl)-sn-glycero-3-cytidine-5'-diphosphate + diphosphate [RHEA:45676]
  1-hexadecanoyl-2-(5Z,8Z,11Z,14Z-eicosatetraenoyl)-sn-glycero-3-phosphate + CTP + H(+) = 1-hexadecanoyl-2-(5Z,8Z,11Z,14Z-eicosatetraenoyl)-sn-glycero-3-cytidine-5'-diphosphate + diphosphate [RHEA:45652]
  1-octadecanoyl-2-(9Z-octadecenoyl)-sn-glycero-3-phosphate + CTP + H(+) = 1-octadecanoyl-2-(9Z-octadecenoyl)-sn-glycero-3-cytidine-5'-diphosphate + diphosphate [RHEA:45664]
  1-octadecanoyl-2-(9Z,12Z-octadecadienoyl)-sn-glycero-3-phosphate + CTP + H(+) = 1-octadecanoyl-2-(9Z,12Z-octadecadienoyl)-sn-glycero-3-cytidine-5'-diphosphate + diphosphate [RHEA:45660]
  1,2-di-(9Z,12Z-octadecadienoyl)-sn-glycero-3-phosphate + CTP + H(+) = 1,2-di-(9Z,12Z-octadecadienoyl)-sn-glycero-3-cytidine-5'-diphosphate + diphosphate [RHEA:45672]
  1-octadecanoyl-2-(5Z,8Z,11Z,14Z-eicosatetraenoyl)-sn-glycero-3-phosphate + CTP + H(+) = 1-octadecanoyl-2-(5Z,8Z,11Z,14Z-eicosatetraenoyl)-sn-glycero-3-cytidine-5'-diphosphate + diphosphate [RHEA:45648]
Step 3 of 3: phosphatidate cytidylyltransferase (EC 2.7.7.41). Genes: mPipKuh1_002573 (A0A7J8AY96)
  a 1,2-diacyl-sn-glycero-3-phosphate + CTP + H(+) = a CDP-1,2-diacyl-sn-glycerol + diphosphate [RHEA:16229]
  1,2-di-(9Z-octadecenoyl)-sn-glycero-3-phosphate + CTP + H(+) = 1,2-di-(9Z-octadecenoyl)-sn-glycero-3-cytidine-5'-diphosphate + diphosphate [RHEA:45676]
  1-octadecanoyl-2-(4Z,7Z,10Z,13Z,16Z,19Z-docosahexaenoyl)-sn-glycero-3-phosphate + CTP + H(+) = 1-octadecanoyl-2-(4Z,7Z,10Z,13Z,16Z,19Z-docosahexaenoyl)-sn-glycero-3-cytidine-5'-diphosphate + diphosphate [RHEA:45668]
  1-octadecanoyl-2-(9Z,12Z-octadecadienoyl)-sn-glycero-3-phosphate + CTP + H(+) = 1-octadecanoyl-2-(9Z,12Z-octadecadienoyl)-sn-glycero-3-cytidine-5'-diphosphate + diphosphate [RHEA:45660]
  1-octadecanoyl-2-(5Z,8Z,11Z,14Z-eicosatetraenoyl)-sn-glycero-3-phosphate + CTP + H(+) = 1-octadecanoyl-2-(5Z,8Z,11Z,14Z-eicosatetraenoyl)-sn-glycero-3-cytidine-5'-diphosphate + diphosphate [RHEA:45648]
  1,2-di-(5Z,8Z,11Z,14Z)-eicosatetraenoyl-sn-glycero-3-phosphate + CTP + H(+) = 1,2-di-(5Z,8Z,11Z,14Z-eicosatetraenoyl)-sn-glycero-3-cytidine-5'-diphosphate + diphosphate [RHEA:45656]
  1,2-di-(9Z,12Z-octadecadienoyl)-sn-glycero-3-phosphate + CTP + H(+) = 1,2-di-(9Z,12Z-octadecadienoyl)-sn-glycero-3-cytidine-5'-diphosphate + diphosphate [RHEA:45672]
  1-octadecanoyl-2-(9Z-octadecenoyl)-sn-glycero-3-phosphate + CTP + H(+) = 1-octadecanoyl-2-(9Z-octadecenoyl)-sn-glycero-3-cytidine-5'-diphosphate + diphosphate [RHEA:45664]
  1-hexadecanoyl-2-(5Z,8Z,11Z,14Z-eicosatetraenoyl)-sn-glycero-3-phosphate + CTP + H(+) = 1-hexadecanoyl-2-(5Z,8Z,11Z,14Z-eicosatetraenoyl)-sn-glycero-3-cytidine-5'-diphosphate + diphosphate [RHEA:45652]

Not placed at a step:
Other members. Genes: mPipKuh1_017046 (A0A7J7WEV1), mPipKuh1_002574 (A0A7J7Y7N4)
